Aminosugar metabolism in Brevibacterium linens BL2
Subsystem of AGORA2 Brevibacterium linens BL2, a genome-scale metabolic model of Brevibacterium linens BL2, version 2.01. It holds 15 reactions and 18 genes.

- N,N-diacetylchitobiose + Water ⇌ 2 N-acetyl-D-glucosamine in the cytosol. Hexosaminidase (EC 3.2.1.52), encoded by g.878.peg.1302.
- CDPglucose → CDP-4-dehydro-6-deoxy-D-glucose + Water in the cytosol. CDPglucose 4,6-hydro-lyase (EC 4.2.1.45), encoded by g.878.peg.1677.
- N-Acetyl-D-glucosamine 1-phosphate + proton + UTP → Diphosphate + UDP-N-acetyl-alpha-D-glucosamine(2-) in the cytosol. UDP-N-Acetylglucosamine Diphosphorylase (EC 2.7.7.23), encoded by 321955.4.2484_5_4.peg.
- UDP-N-acetyl-alpha-D-glucosamine(2-) ⇌ UDP-N-acetyl-D-mannosamine in the cytosol. UDP-N-acetylglucosamine 2-epimerase (EC 5.1.3.14), encoded by g.878.peg.3782 or g.878.peg.2176.
- UDP-N-acetyl-D-mannosamine + Undecaprenyl diphospho N-acetyl-glucosamine ⇌ N-Acetyl-beta-D-mannosaminyl-1,4-N-acetyl-D- glucosaminyldiphosphoundecaprenol + proton + UDP in the cytosol. beta-1,4-N-acetylmannosaminyltransferase (EC 2.4.1.187), no gene assigned.
- Water + UDP-N-acetyl-alpha-D-glucosamine(2-) ⇌ N-acetyl-D-mannosamine + proton + UDP in the cytosol. UDP-N-acetyl-D-glucosamine 2-epimerase (Hydrolysis) (EC 3.2.1.183, 5.1.3.14, 5.1.3.7), encoded by g.878.peg.3782 or g.878.peg.2176.
- N-acetyl-D-mannosamine + Water + Phosphoenolpyruvate → N-acetylneuraminate + hydrogenphosphate in the cytosol. N-acetylneuraminate synthase (EC 2.5.1.56, 4.1.3.19), encoded by g.878.peg.673.
- N-acetylneuraminate + CTP → CMP-N-acetyl-beta-neuraminate(2-) + Diphosphate in the cytosol. CMP Sialic Acid Synthase (EC 2.7.7.43), encoded by g.878.peg.763.
- N-acetyl-D-mannosamine + ATP → N-acetyl-D-mannosamine 6-phosphate(2-) + ADP + proton in the cytosol. N-Acetyl-D-Mannosamine Kinase (EC 2.7.1.60), encoded by g.878.peg.2315.
- N-acetyl-D-mannosamine 6-phosphate(2-) ⇌ N-acetyl-D-glucosamine 6-phosphate(2-) in the cytosol. N-acetylmannosamine 6-phosphate epimerase (EC 5.1.3.9), encoded by g.878.peg.2546 or g.878.peg.1040.
- N-acetyl-D-glucosamine 6-phosphate(2-) + Water → Acetate + D-Glucosamine 6-phosphate in the cytosol. N-Acetylglucosamine-6-Phosphate Deacetylase (EC 3.5.1.25), encoded by g.878.peg.3303 or g.878.peg.3498.
- D-Glucosamine 6-phosphate + Water → D-Fructose 6-phosphate + Ammonium in the cytosol. Glucosamine-6-Phosphate Deaminase (EC 3.5.99.6), encoded by g.878.peg.2702.
- D-Fructose 6-phosphate + L-glutamine → D-Glucosamine 6-phosphate + L-glutamate in the cytosol. Glutamine-Fructose-6-Phosphate Transaminase (EC 2.6.1.16), encoded by 321955.4.2344.peg.
- UDP-N-acetyl-alpha-D-glucosamine(2-) ⇌ UDP-N-acetyl-D-galactosamine(2-) in the cytosol. UDP-N-Acetylglucosamine 4-Epimerase (EC 5.1.3.7), encoded by g.878.peg.862 or g.878.peg.3862.
- Phosphoenolpyruvate + UDP-N-acetyl-alpha-D-glucosamine(2-) ⇌ hydrogenphosphate + UDP-N-acetyl-3-O-(1-carboxyvinyl)-D-glucosamine in the cytosol. UDP-N-acetylglucosamine 1-carboxyvinyltransferase (EC 2.5.1.7), encoded by g.878.peg.249 or g.878.peg.1960.